LPS lipid A biosynthesis in Rothia amarae

Class: Bacterial outer membrane biogenesis. Proteins placed by automatic annotation (unreviewed entries).

Member: glucosamine-1-phosphate N-acetyltransferase (EC 2.3.1.157); UDP-N-acetylglucosamine diphosphorylase (EC 2.7.7.23). Genes: glmU (IDM48_08750, A0A7H2BIG7)
  alpha-D-glucosamine 1-phosphate + acetyl-CoA = N-acetyl-alpha-D-glucosamine 1-phosphate + CoA + H(+) [RHEA:13725]
  N-acetyl-alpha-D-glucosamine 1-phosphate + UTP + H(+) = UDP-N-acetyl-alpha-D-glucosamine + diphosphate [RHEA:13509]
